One subsystem of L4f_c (haecon-GEM), a genome-scale metabolic model of Haemonchus contortus: 13 reactions and 23 genes.

reaction | equation | compartment | EC | gene rule | PMID
Transport of H+ (c to n) | H+ [nucleus] -> H+ [cytosol] | several | - | - | -
Transport of PPi (c to n) | PPi [nucleus] -> PPi [cytosol] | several | - | - | -
Transport of CTP (c to n) | CTP [cytosol] -> CTP [nucleus] | several | - | - | -
Transport of SAM (c to n) | SAM [cytosol] -> SAM [nucleus] | several | - | - | -
Transport of SAH (c to n) | SAH [nucleus] -> SAH [cytosol] | several | - | - | -
Transport of ATP (c to n) | ATP [cytosol] -> ATP [nucleus] | several | - | - | -
Transport of GTP (c to n) | GTP [cytosol] -> GTP [nucleus] | several | - | - | -
Transport of UTP (c to n) | UTP [cytosol] -> UTP [nucleus] | several | - | (V3C99_002289 and V3C99_004110 and V3C99_008202 and V3C99_011766 and V3C99_014290) or V3C99_003075 or V3C99_003155 or V3C99_003662 or V3C99_005844 or V3C99_006563 or V3C99_009242 or V3C99_010182 or V3C99_012661 or V3C99_016749 | -
Transport of dTTP (c to n) | dTTP [cytosol] -> dTTP [nucleus] | several | - | - | -
Transport of dCTP (c to n) | dCTP [cytosol] -> dCTP [nucleus] | several | - | - | -
Transport of dATP (c to n) | dATP [cytosol] -> dATP [nucleus] | several | - | - | -
Transport of dGTP (c to n) | dGTP [cytosol] -> dGTP [nucleus] | several | - | - | -
MAR13086 | RNA [nucleus] -> RNA [cytosol] | several | - | (V3C99_014497 or V3C99_014502) and (V3C99_005063 or V3C99_005087) and V3C99_000121 and V3C99_002289 and V3C99_003075 and V3C99_003155 and V3C99_003662 and V3C99_004095 and V3C99_004110 and V3C99_005844 and V3C99_006563 and V3C99_008202 and V3C99_008532 and V3C99_009242 and V3C99_010182 and V3C99_010619 and V3C99_011694 and V3C99_011766 and V3C99_012661 and V3C99_014290 and V3C99_016749 | -

Subsystem: Nuclear transport